# Oxidative phosphorylation - Buchananella felis
KEGG pathway bfy00190
Organism: Buchananella felis (Prokaryotes > Bacteria > Actinomycetota > Buchananella)
Projected from a reference pathway through KEGG orthologs, so not all of it need apply to this organism.
Only part of this genome's gene assignments is listed here.
Class: Metabolism > Energy metabolism

[Reactions]
  Succinate + Quinone => Fumarate + Hydroquinone. Quinone + Succinate <=> Hydroquinone + Fumarate (R02164, EC 1.3.5.1). Catalysed by succinate dehydrogenase cytochrome b subunit: ABYF36_06080.
  Ubiquinone + NADH + H+ => Ubiquinol + NAD+. Ubiquinone + NADH + H+ + 4 H+ <=> Ubiquinol + NAD+ + 4 H+ (R11945, EC 7.1.1.2). Catalysed by NADH-quinone oxidoreductase subunit A: ABYF36_05635; NADH-quinone oxidoreductase subunit D: ABYF36_05650; NADH-quinone oxidoreductase subunit E: nuoE (ABYF36_05655); NADH-quinone oxidoreductase subunit F: nuoF (ABYF36_05660); NADH-quinone oxidoreductase subunit H: nuoH (ABYF36_05670); NADH-quinone oxidoreductase subunit I: nuoI (ABYF36_05675); NADH-quinone oxidoreductase subunit K: nuoK (ABYF36_05685); NADH-quinone oxidoreductase subunit L: nuoL (ABYF36_05690); NADH-quinone oxidoreductase subunit N: nuoN (ABYF36_05700).

[Other genes on the map]
  cydB (ABYF36_07705): cytochrome bd ubiquinol oxidase subunit II [K00426; EC 7.1.1.7]
  atpB (ABYF36_01670): F-type H+-transporting ATPase subunit a [K02108]
  atpE (ABYF36_01665): F-type H+-transporting ATPase subunit c [K02110]
  atpA (ABYF36_01650): F-type H+/Na+-transporting ATPase subunit alpha [K02111; EC 7.1.2.2, 7.2.2.1]
  atpD (ABYF36_01640): F-type H+/Na+-transporting ATPase subunit beta [K02112; EC 7.1.2.2, 7.2.2.1]
  atpH (ABYF36_01655): F-type H+-transporting ATPase subunit delta [K02113]

[Modules complete in this genome]
  NADH:quinone oxidoreductase, prokaryotes (M00144)
  F-type ATPase, prokaryotes and chloroplasts (M00157)
